Pathway: Phosphonate and phosphinate metabolism - Alternaria dauci
KEGG pathway adac00440
Organism: Alternaria dauci (Eukaryotes > Fungi > Ascomycetes > Dothideomycetes)
Genes are placed on KEGG's reference pathway by orthology. The organism may not use every step.
Class: Metabolism > Metabolism of other amino acids

Reactions
- 2-Aminoethylphosphonate => CMP-2-aminoethylphosphonate. CTP + 2-Aminoethylphosphonate <=> Diphosphate + CMP-2-aminoethylphosphonate (R04247, EC 2.7.7.14). Catalysed by ethanolamine-phosphate cytidylyltransferase: ACET3X_003726 (96084048).
- CMP-2-aminoethylphosphonate => Diacylglyceryl-2-aminoethylphosphonate. CMP-2-aminoethylphosphonate + 1,2-Diacyl-sn-glycerol <=> CMP + Diacylglyceryl-2-aminoethylphosphonate (R04920, EC 2.7.8.1). Catalysed by ethanolaminephosphotransferase: ACET3X_005500 (96085822), ACET3X_006410 (96086732).
- N-Trimethyl-2-aminoethylphosphonate => CMP-N-trimethyl-2-aminoethylphosphonate. CTP + N-Trimethyl-2-aminoethylphosphonate <=> Diphosphate + CMP-N-trimethyl-2-aminoethylphosphonate (R02590, EC 2.7.7.15). Catalysed by choline-phosphate cytidylyltransferase: ACET3X_003751 (96084073).
